L-valine degradation in Amphritea atlantica

Class: Amino-acid degradation. Proteins placed by automatic annotation (unreviewed entries).

Member: 3-hydroxyisobutyrate dehydrogenase (EC 1.1.1.31). Genes: SAMN03080615_00421 (A0A1H9D9C9)
  3-hydroxy-2-methylpropanoate + NAD(+) = 2-methyl-3-oxopropanoate + NADH + H(+) [RHEA:17681]
